Organism: Daphnia pulex. Proteins placed by automatic annotation (unreviewed entries).

Sub-pathway: S-adenosylmethioninamine from S-adenosyl-L-methionine
Step 1 of 1: adenosylmethionine decarboxylase (EC 4.1.1.50). Genes: DAPPUDRAFT_327975 (E9HCC1)
  S-adenosyl-L-methionine + H(+) = S-adenosyl 3-(methylsulfanyl)propylamine + CO2 [RHEA:15981]

Pathway: S-adenosylmethioninamine biosynthesis (amine and polyamine biosynthesis) in Daphnia pulex.
